Glutathione metabolism in Mycobacterium attenuatum

Class: Sulfur metabolism. Proteins placed by automatic annotation (unreviewed entries).

Member: glutathione gamma-glutamate hydrolase (EC 3.4.19.13); gamma-glutamyltransferase (EC 2.3.2.2). Genes: ywrD_1 (LAUMK136_04212, A0A498Q6C4)
  an S-substituted glutathione + H2O = an S-substituted L-cysteinylglycine + L-glutamate [RHEA:59468]
  an N-terminal (5-L-glutamyl)-[peptide] + an alpha-amino acid = 5-L-glutamyl amino acid + an N-terminal L-alpha-aminoacyl-[peptide] [RHEA:23904]
  glutathione + H2O = L-cysteinylglycine + L-glutamate [RHEA:28807]
